L-kynurenine degradation in Cryobacterium psychrophilum

Class: Amino-acid degradation. Proteins placed by automatic annotation (unreviewed entries).

Sub-pathway: L-alanine and anthranilate from L-kynurenine
Step 1 of 1: kynureninase (EC 3.7.1.3). Genes: E3T53_15620 (A0A4Y8KL35)
  L-kynurenine + H2O = anthranilate + L-alanine + H(+) [RHEA:16813]
  3-hydroxy-L-kynurenine + H2O = 3-hydroxyanthranilate + L-alanine + H(+) [RHEA:25143]
